Organism: Candidatus Enterococcus wittei. Proteins placed by automatic annotation (unreviewed entries).

Other members. Genes: efp (A5844_001419, A0A242K1Y3)

Pathway: polypeptide chain elongation (protein biosynthesis) in Candidatus Enterococcus wittei.
